Rsa1.0_00062.1_g00025.1 targets
Raphanus sativus, PlantRegMap

Method: promoter motif matches that lie in conserved elements or pass the FunTFBS conservation filter

Targets with a functional binding site (FunTFBS) (66):
Rsa1.0_01997.1_g00001.1, Rsa1.0_00215.1_g00029.1, Rsa1.0_01733.1_g00005.1, Rsa1.0_00152.1_g00006.1, Rsa1.0_01580.1_g00004.1, Rsa1.0_02326.1_g00005.1, Rsa1.0_03156.1_g00004.1, Rsa1.0_02663.1_g00011.1, Rsa1.0_01744.1_g00005.1, Rsa1.0_00019.1_g00065.1, Rsa1.0_00099.1_g00003.1, Rsa1.0_00056.1_g00013.1, Rsa1.0_03302.1_g00006.1, Rsa1.0_00512.1_g00022.1, Rsa1.0_03290.1_g00004.1, Rsa1.0_05870.1_g00001.1, Rsa1.0_00282.1_g00018.1, Rsa1.0_00190.1_g00002.1, Rsa1.0_00810.1_g00008.1, Rsa1.0_01247.1_g00007.1, Rsa1.0_04671.1_g00001.1, Rsa1.0_02036.1_g00005.1, Rsa1.0_02302.1_g00006.1, Rsa1.0_00015.1_g00032.1, Rsa1.0_03095.1_g00001.1,
Rsa1.0_02097.1_g00001.1, Rsa1.0_00052.1_g00007.1, Rsa1.0_03302.1_g00005.1, Rsa1.0_00348.1_g00004.1, Rsa1.0_00179.1_g00053.1, Rsa1.0_01111.1_g00007.1, Rsa1.0_00108.1_g00034.1, Rsa1.0_00180.1_g00020.1, Rsa1.0_00119.1_g00034.1, Rsa1.0_00119.1_g00033.1, Rsa1.0_03476.1_g00007.1, Rsa1.0_01310.1_g00009.1, Rsa1.0_00315.1_g00006.1, Rsa1.0_00744.1_g00015.1, Rsa1.0_01684.1_g00003.1, Rsa1.0_02649.1_g00003.1, Rsa1.0_01580.1_g00008.1, Rsa1.0_01679.1_g00003.1, Rsa1.0_02064.1_g00013.1, Rsa1.0_00234.1_g00017.1, Rsa1.0_06864.1_g00001.1, Rsa1.0_00351.1_g00017.1, Rsa1.0_00274.1_g00027.1, Rsa1.0_01451.1_g00007.1, Rsa1.0_01119.1_g00001.1,
Rsa1.0_00099.1_g00002.1, Rsa1.0_00418.1_g00020.1, Rsa1.0_03983.1_g00002.1, Rsa1.0_01126.1_g00006.1, Rsa1.0_02714.1_g00001.1, Rsa1.0_00029.1_g00003.1, Rsa1.0_00090.1_g00036.1, Rsa1.0_00806.1_g00003.1, Rsa1.0_04881.1_g00001.1, Rsa1.0_00394.1_g00021.1, Rsa1.0_00079.1_g00013.1, Rsa1.0_03868.1_g00001.1, Rsa1.0_00475.1_g00011.1, Rsa1.0_00806.1_g00002.1, Rsa1.0_00295.1_g00019.1, Rsa1.0_00277.1_g00004.1

Targets with a motif in a conserved element (98):
Rsa1.0_00247.1_g00011.1, Rsa1.0_00825.1_g00018.1, Rsa1.0_00364.1_g00002.1, Rsa1.0_02232.1_g00003.1, Rsa1.0_03388.1_g00004.1, Rsa1.0_01735.1_g00006.1, Rsa1.0_00746.1_g00009.1, Rsa1.0_05408.1_g00004.1, Rsa1.0_03935.1_g00005.1, Rsa1.0_00201.1_g00045.1, Rsa1.0_02085.1_g00002.1, Rsa1.0_02722.1_g00006.1, Rsa1.0_01729.1_g00008.1, Rsa1.0_02698.1_g00001.1, Rsa1.0_00347.1_g00024.1, Rsa1.0_02232.1_g00001.1, Rsa1.0_06443.1_g00004.1, Rsa1.0_04593.1_g00004.1, Rsa1.0_00362.1_g00002.1, Rsa1.0_01174.1_g00003.1, Rsa1.0_00503.1_g00013.1, Rsa1.0_00123.1_g00031.1, Rsa1.0_04282.1_g00003.1, Rsa1.0_00806.1_g00011.1, Rsa1.0_00034.1_g00025.1,
Rsa1.0_05623.1_g00002.1, Rsa1.0_00935.1_g00006.1, Rsa1.0_05319.1_g00001.1, Rsa1.0_00441.1_g00015.1, Rsa1.0_00123.1_g00032.1, Rsa1.0_01119.1_g00005.1, Rsa1.0_00863.1_g00002.1, Rsa1.0_00641.1_g00004.1, Rsa1.0_00116.1_g00014.1, Rsa1.0_01373.1_g00007.1, Rsa1.0_04112.1_g00001.1, Rsa1.0_00301.1_g00016.1, Rsa1.0_00077.1_g00015.1, Rsa1.0_01198.1_g00008.1, Rsa1.0_00101.1_g00005.1, Rsa1.0_06247.1_g00001.1, Rsa1.0_00502.1_g00011.1, Rsa1.0_05653.1_g00003.1, Rsa1.0_01102.1_g00004.1, Rsa1.0_01982.1_g00004.1, Rsa1.0_00618.1_g00006.1, Rsa1.0_01461.1_g00008.1, Rsa1.0_04025.1_g00001.1, Rsa1.0_00108.1_g00017.1, Rsa1.0_00434.1_g00014.1,
Rsa1.0_01430.1_g00008.1, Rsa1.0_00041.1_g00034.1, Rsa1.0_00124.1_g00039.1, Rsa1.0_01149.1_g00007.1, Rsa1.0_00180.1_g00014.1, Rsa1.0_01422.1_g00013.1, Rsa1.0_00159.1_g00014.1, Rsa1.0_00741.1_g00013.1, Rsa1.0_00244.1_g00002.1, Rsa1.0_00387.1_g00031.1, Rsa1.0_05117.1_g00002.1, Rsa1.0_01143.1_g00008.1, Rsa1.0_00017.1_g00108.1, Rsa1.0_00478.1_g00006.1, Rsa1.0_06683.1_g00003.1, Rsa1.0_05367.1_g00002.1, Rsa1.0_02036.1_g00004.1, Rsa1.0_00233.1_g00005.1, Rsa1.0_00327.1_g00020.1, Rsa1.0_00037.1_g00010.1, Rsa1.0_00066.1_g00028.1, Rsa1.0_04142.1_g00001.1, Rsa1.0_00071.1_g00033.1, Rsa1.0_00476.1_g00042.1, Rsa1.0_04662.1_g00002.1,
Rsa1.0_01226.1_g00004.1, Rsa1.0_01555.1_g00007.1, Rsa1.0_00997.1_g00011.1, Rsa1.0_00093.1_g00008.1, Rsa1.0_00611.1_g00004.1, Rsa1.0_04652.1_g00004.1, Rsa1.0_00741.1_g00012.1, Rsa1.0_06247.1_g00002.1, Rsa1.0_03700.1_g00005.1, Rsa1.0_08048.1_g00003.1, Rsa1.0_00215.1_g00028.1, Rsa1.0_00364.1_g00003.1, Rsa1.0_01484.1_g00004.1, Rsa1.0_00146.1_g00007.1, Rsa1.0_00781.1_g00005.1, Rsa1.0_01860.1_g00007.1, Rsa1.0_01799.1_g00008.1, Rsa1.0_00336.1_g00021.1, Rsa1.0_00026.1_g00011.1, Rsa1.0_00108.1_g00016.1, Rsa1.0_00040.1_g00037.1, Rsa1.0_01282.1_g00012.1, Rsa1.0_00008.1_g00053.1
